A KEGG organism pathway
Organism: Bacteroides helcogenes (Prokaryotes > Bacteria > Bacteroidota > Bacteroides)
The steps and any description are KEGG's general ones. This genome's genes are matched to them by orthology.

Reaction sequence 1:
1. (S)-Malate <=> Pyruvate + CO2. (S)-Malate + NADP+ <=> Pyruvate + CO2 + NADPH + H+ (R00216, EC 1.1.1.40). Catalysed by malate dehydrogenase (oxaloacetate-decarboxylating)(NADP+): Bache_3198.
2. Pyruvate => Phosphoenolpyruvate. ATP + Pyruvate + Orthophosphate <=> AMP + Phosphoenolpyruvate + Diphosphate (R00206, EC 2.7.9.1). Catalysed by pyruvate, orthophosphate dikinase: Bache_2550.

Reaction sequence 2 (genes listed for only part of it):
1. CO2 + D-Ribulose 1,5-bisphosphate => 3-Phospho-D-glycerate. Reaction R00024. No gene is listed for this step.
2. 3-Phospho-D-glycerate => 3-Phospho-D-glyceroyl phosphate. ATP + 3-Phospho-D-glycerate <=> ADP + 3-Phospho-D-glyceroyl phosphate (R01512, EC 2.7.2.3). Catalysed by phosphoglycerate kinase: Bache_3055.
3. 3-Phospho-D-glyceroyl phosphate => D-Glyceraldehyde 3-phosphate. D-Glyceraldehyde 3-phosphate + Orthophosphate + NAD+ <=> 3-Phospho-D-glyceroyl phosphate + NADH + H+ (R01061, EC 1.2.1.12). Catalysed by glyceraldehyde 3-phosphate dehydrogenase (phosphorylating): Bache_1449.
4. D-Glyceraldehyde 3-phosphate <=> Glycerone phosphate (R01015, EC 5.3.1.1). Catalysed by triosephosphate isomerase (TIM): Bache_0080.
5. D-Glyceraldehyde 3-phosphate + Glycerone phosphate => D-Fructose 1,6-bisphosphate. D-Fructose 1,6-bisphosphate <=> Glycerone phosphate + D-Glyceraldehyde 3-phosphate (R01068, EC 4.1.2.13). Catalysed by fructose-bisphosphate aldolase, class II: Bache_1679.
6. D-Fructose 1,6-bisphosphate => D-Fructose 6-phosphate. D-Fructose 1,6-bisphosphate + H2O <=> D-Fructose 6-phosphate + Orthophosphate (R00762, EC 3.1.3.11). Catalysed by fructose-1,6-bisphosphatase III: Bache_2731.
7. D-Fructose 6-phosphate + D-Glyceraldehyde 3-phosphate <=> D-Erythrose 4-phosphate + D-Xylulose 5-phosphate (R01067, EC 2.2.1.1). Catalysed by transketolase: Bache_2866.
8. D-Erythrose 4-phosphate + Glycerone phosphate => Sedoheptulose 1,7-bisphosphate. Sedoheptulose 1,7-bisphosphate <=> Glycerone phosphate + D-Erythrose 4-phosphate (R01829, EC 4.1.2.13). Catalysed by fructose-bisphosphate aldolase, class II: Bache_1679.
9. From the product of step 7: D-Erythrose 4-phosphate + D-Fructose 6-phosphate => Sedoheptulose 7-phosphate + D-Glyceraldehyde 3-phosphate. Sedoheptulose 7-phosphate + D-Glyceraldehyde 3-phosphate <=> D-Erythrose 4-phosphate + D-Fructose 6-phosphate (R08575, EC 2.2.1.2). Catalysed by transaldolase: Bache_3040.
10. From the product of step 8: Sedoheptulose 1,7-bisphosphate => Sedoheptulose 7-phosphate. Reaction R01845. No gene is listed for this step.
11. Sedoheptulose 7-phosphate + D-Glyceraldehyde 3-phosphate <=> D-Ribose 5-phosphate + D-Xylulose 5-phosphate (R01641, EC 2.2.1.1). Catalysed by transketolase: Bache_2866.
12. D-Ribose 5-phosphate <=> D-Ribulose 5-phosphate (R01056, EC 5.3.1.6). Catalysed by ribose 5-phosphate isomerase B: Bache_1021, Bache_2867.
13. From the product of step 11: D-Xylulose 5-phosphate => D-Ribulose 5-phosphate. D-Ribulose 5-phosphate <=> D-Xylulose 5-phosphate (R01529, EC 5.1.3.1). Catalysed by ribulose-phosphate 3-epimerase: Bache_0050.
14. D-Ribulose 5-phosphate => D-Ribulose 1,5-bisphosphate. Reaction R01523. No gene is listed for this step.

Further reactions:
  Oxaloacetate => (S)-Malate. (S)-Malate + NAD+ <=> Oxaloacetate + NADH + H+ (R00342, EC 1.1.1.37). Catalysed by malate dehydrogenase: Bache_0270, Bache_0106.
  Oxaloacetate => Phosphoenolpyruvate. ATP + Oxaloacetate <=> ADP + Phosphoenolpyruvate + CO2 (R00341, EC 4.1.1.49). Catalysed by phosphoenolpyruvate carboxykinase (ATP): Bache_0916.

The pathway described above: Carbon fixation in photosynthetic organisms - Bacteroides helcogenes
KEGG pathway bhl00710
Class: Metabolism > Energy metabolism

Modules complete in this genome:
  CAM (Crassulacean acid metabolism), light (M00169)
